methylhalides biosynthesis (plants)

Organism: Zea mays Ms71
Source: MaizeGDB_E2P2_Ms71 E2P2 pathway table (computationally predicted pathway/genome database)

Identifier: PWY-6730
Synonyms: biogenesis of methylhalides (plants)
Pathway class: Other Biosynthesis
Evidence in the reference record: computational

Summary (from the reference record of this pathway):
In recent years the destruction of the ozone layer due to the action of halogen radicals and its negative effects on earth has occupied scientific and popular imagination. Methyl halides from biogenic emissions are the main transporters of halogen radicals from the atmosphere to stratosphere. Of the halides, methyl chloride is the most abundant and is released from specific fungi and plants and by the burning of biomass. methyl bromide, which was extensively used as a soil fumigant and is known to strongly deplete stratospheric ozone, has been prohibited in recent times, but is produced by some marine organisms. methyl iodide has lesser half life that methyl chloride and methyl bromide but is known to affect the formation of marine aerosol formation and cloud condensation nuclei [PMID 10508052]. The anthropogenic, marine and terrestrial biogenic sources of halides are known [PMID 11791711, 10508052], but the mechanisms of biosynthesis are poorly understood. The enzymes involved are halide ion methyltransferase (HMT) and halide/thiol methyltransferase (HTMT). Several flowering plant families are involved in the formation of methyl halides [PMID 2371563, 7721844].

Reactions in order:
1. S-adenosyl-L-methionine + chloride => S-adenosyl-L-homocysteine + methyl chloride (EC 2.1.1.165; RXN-11267)
   no enzyme is linked to this step in the database
2. S-adenosyl-L-methionine + iodide => S-adenosyl-L-homocysteine + methyl iodide (EC 2.1.1.165; RXN-11241)
   enzyme: methyl halide transferase, encoded by Zm00035ab390790
3. S-adenosyl-L-methionine + bromide => S-adenosyl-L-homocysteine + methyl bromide (EC 2.1.1.165; RXN-11268)
   no enzyme is linked to this step in the database
   follows step 1

Genes (1): Zm00035ab390790
